A KEGG organism pathway
Organism: Pigmentiphaga sp. H8 (Prokaryotes > Bacteria > Betaproteobacteria > Pigmentiphaga)
Genes are placed on KEGG's reference pathway by orthology. The organism may not use every step.

[Reaction sequence 1]
1. D-Fructose 6-phosphate <=> D-Mannose 6-phosphate. D-Mannose 6-phosphate <=> D-Fructose 6-phosphate (R00772, EC 5.3.1.8). Catalysed by mannose-1-phosphate guanylyltransferase / mannose-6-phosphate isomerase: EGT29_22790.
2. D-Mannose 6-phosphate <=> D-Mannose 1-phosphate (R01818, EC 5.4.2.8). Catalysed by phosphomannomutase / phosphoglucomutase: EGT29_05005.
3. D-Mannose 1-phosphate => GDP-mannose. GTP + D-Mannose 1-phosphate <=> Diphosphate + GDP-mannose (R00885, EC 2.7.7.13). Catalysed by mannose-1-phosphate guanylyltransferase / mannose-6-phosphate isomerase: EGT29_22790.

[Further reactions]
- D-Fructose 1,6-bisphosphate => D-Fructose 6-phosphate. D-Fructose 1,6-bisphosphate + H2O <=> D-Fructose 6-phosphate + Orthophosphate (R00762, EC 3.1.3.11). Catalysed by fructose-1,6-bisphosphatase I: EGT29_09155.
- D-Fructose 1,6-bisphosphate <=> D-Glyceraldehyde 3-phosphate. D-Fructose 1,6-bisphosphate <=> Glycerone phosphate + D-Glyceraldehyde 3-phosphate (R01068, EC 4.1.2.13). Catalysed by fructose-bisphosphate aldolase, class II: EGT29_21825.
- D-Glyceraldehyde 3-phosphate <=> Glycerone phosphate (R01015, EC 5.3.1.1). Catalysed by triosephosphate isomerase (TIM): EGT29_10820.
- D-Fructose 1-phosphate <=> Glycerone phosphate + D-Glyceraldehyde (R02568, EC 4.1.2.13). Catalysed by fructose-bisphosphate aldolase, class II: EGT29_21825.
- D-Mannose => D-Mannose 6-phosphate. Protein N(pi)-phospho-L-histidine + D-Mannose <=> Protein histidine + D-Mannose 6-phosphate (R02630, EC 2.7.1.191). Catalysed by mannose PTS system EIIA component: EGT29_26285.
- L-Rhamnonate => 2-Dehydro-3-deoxy-L-rhamnonate. L-Rhamnonate <=> 2-Dehydro-3-deoxy-L-rhamnonate + H2O (R03774, EC 4.2.1.90). Catalysed by L-rhamnonate dehydratase: EGT29_03290.
- 2-Dehydro-3-deoxy-L-rhamnonate => 2,4-Diketo-3-deoxy-L-fuconate. 2-Dehydro-3-deoxy-L-rhamnonate + NAD+ <=> 2,4-Diketo-3-deoxy-L-fuconate + NADH + H+ (R11339, EC 1.1.1.401). Catalysed by 2-dehydro-3-deoxy-L-rhamnonate dehydrogenase (NAD+): EGT29_25860.
- 2,4-Diketo-3-deoxy-L-fuconate => (S)-Lactate. 2,4-Diketo-3-deoxy-L-fuconate + H2O <=> (S)-Lactate + Pyruvate (R10691, EC 3.7.1.26). Catalysed by 2,4-didehydro-3-deoxy-L-rhamnonate hydrolase: EGT29_00110, EGT29_05025, EGT29_06705.
- D-Sorbitol <=> D-Fructose. D-Sorbitol + NAD+ <=> D-Fructose + NADH + H+ (R00875, EC 1.1.1.14). Catalysed by L-iditol 2-dehydrogenase: EGT29_21860.
- L-Fuculose 1-phosphate => (S)-Lactaldehyde + Glycerone phosphate. L-Fuculose 1-phosphate <=> Glycerone phosphate + (S)-Lactaldehyde (R02262, EC 4.1.2.17). Catalysed by L-fuculose-phosphate aldolase: EGT29_02705, EGT29_28310.

The pathway described above: Fructose and mannose metabolism - Pigmentiphaga sp. H8
KEGG pathway pig00051
Class: Metabolism > Carbohydrate metabolism

[Modules complete in this genome]
- GDP-Man biosynthesis, Fru-6P => GDP-Man (M01000)
